N(7)-methylguanine-tRNA biosynthesis in Mobiluncus mulieris ATCC 35239

Class: tRNA modification. Proteins placed by automatic annotation (unreviewed entries).

Member: tRNA (guanine(46)-N(7))-methyltransferase (EC 2.1.1.33). Genes: trmB (HMPREF0580_0850, E0QPS3)
  guanosine(46) in tRNA + S-adenosyl-L-methionine = N(7)-methylguanosine(46) in tRNA + S-adenosyl-L-homocysteine [RHEA:42708]
